Ribosome - Mycolicibacterium phocaicum
KEGG pathway mphu03010
Organism: Mycolicibacterium phocaicum (Prokaryotes > Bacteria > Actinomycetota > Mycolicibacterium)
Derived from the reference map by orthology, which does not show that the pathway is active here.
Class: Genetic Information Processing > Translation

Genes
rpsA (MPHO_03250): 30S ribosomal protein S1 [K02945]
rpsB (MPHO_14080): 30S ribosomal protein S2 [K02967]
rpsC (MPHO_48620): 30S ribosomal protein S3 [K02982]
rpsD (MPHO_49270): 30S ribosomal protein S4 [K02986]
rpsE (MPHO_48830): 30S ribosomal protein S5 [K02988]
rpsF (MPHO_36750): 30S ribosomal protein S6 [K02990]
rpsG (MPHO_48270): 30S ribosomal protein S7 [K02992]
rpsH (MPHO_48800): 30S ribosomal protein S8 [K02994]
rpsI (MPHO_49600): 30S ribosomal protein S9 [K02996]
rpsJ (MPHO_48550): 30S ribosomal protein S10 [K02946]
rpsK (MPHO_49260): 30S ribosomal protein S11 [K02948]
rpsL (MPHO_48260): 30S ribosomal protein S12 [K02950]
rpsM (MPHO_49250): 30S ribosomal protein S13 [K02952]
rpsZ (MPHO_48790): 30S ribosomal protein S14 type Z [K02954]
rpsN (MPHO_38480): 30S ribosomal protein S14 [K02954]
rpsO (MPHO_13200): 30S ribosomal protein S15 [K02956]
rpsP (MPHO_14680): 30S ribosomal protein S16 [K02959]
rpsQ (MPHO_48650): 30S ribosomal protein S17 [K02961]
rpsR2 (MPHO_36770): 30S ribosomal protein S18 2 [K02963]
rpsR.2 (MPHO_38470): 30S ribosomal protein S18 [K02963]
rpsS (MPHO_48600): 30S ribosomal protein S19 [K02965]
rpsT (MPHO_20140): 30S ribosomal protein S20 [K02968]
rplA (MPHO_47820): 50S ribosomal protein L1 [K02863]
rplB (MPHO_48590): 50S ribosomal protein L2 [K02886]
rplC (MPHO_48560): 50S ribosomal protein L3 [K02906]
rplD (MPHO_48570): 50S ribosomal protein L4 [K02926]
rplE (MPHO_48780): 50S ribosomal protein L5 [K02931]
rplF (MPHO_48810): 50S ribosomal protein L6 [K02933]
rplL (MPHO_48100): 50S ribosomal protein L7/L12 [K02935]
rplI (MPHO_36780): 50S ribosomal protein L9 [K02939]
rplJ (MPHO_48090): 50S ribosomal protein L10 [K02864]
rplK (MPHO_47810): 50S ribosomal protein L11 [K02867]
rplM (MPHO_49590): 50S ribosomal protein L13 [K02871]
rplN (MPHO_48760): 50S ribosomal protein L14 [K02874]
rplO (MPHO_48850): 50S ribosomal protein L15 [K02876]
rplP (MPHO_48630): 50S ribosomal protein L16 [K02878]
MPHO_49290: hypothetical protein [K02879]
rplR (MPHO_48820): 50S ribosomal protein L18 [K02881]
rplS (MPHO_14630): 50S ribosomal protein L19 [K02884]
rplT (MPHO_03610): 50S ribosomal protein L20 [K02887]
rplU (MPHO_20470): 50S ribosomal protein L21 [K02888]
rplV (MPHO_48610): 50S ribosomal protein L22 [K02890]
rplW (MPHO_48580): 50S ribosomal protein L23 [K02892]
rplX (MPHO_48770): 50S ribosomal protein L24 [K02895]
rplY (MPHO_27360): 50S ribosomal protein L25 [K02897]
rpmA (MPHO_20460): 50S ribosomal protein L27 [K02899]
MPHO_15020: 50S ribosomal protein L28 [K02902]
rpmB2 (MPHO_38500): 50S ribosomal protein L28-2 [K02902]
rpmC (MPHO_48640): 50S ribosomal protein L29 [K02904]
rpmD (MPHO_48840): 50S ribosomal protein L30 [K02907]
rpmE_1 (MPHO_23130): 50S ribosomal protein L31 [K02909]
rpmE_2 (MPHO_27590): 50S ribosomal protein L31 [K02909]
MPHO_27820: hypothetical protein [K02911]
rpmG1_2 (MPHO_47750): 50S ribosomal protein L33 1 [K02913]
rpmG1_1 (MPHO_38490): 50S ribosomal protein L33 1 [K02913]
rpmH (MPHO_36240): 50S ribosomal protein L34 [K02914]
rpmI (MPHO_03600): 50S ribosomal protein L35 [K02916]
MPHO_r00010: 16S ribosomal RNA [K01977]
MPHO_r00060: 16S ribosomal RNA [K01977]
MPHO_r00020: 23S ribosomal RNA [K01980]
MPHO_r00050: 23S ribosomal RNA [K01980]
MPHO_r00030: 5S ribosomal RNA [K01985]
MPHO_r00040: 5S ribosomal RNA [K01985]
